Organism: Nitratidesulfovibrio vulgaris str. Hildenborough. Proteins placed by automatic annotation (unreviewed entries).

Sub-pathway: malonyl-CoA from acetyl-CoA
Step 1 of 1: acetyl-CoA carboxytransferase (EC 2.1.3.15). Genes: DVU_2225 (Q729X2)
  N(6)-carboxybiotinyl-L-lysyl-[protein] + acetyl-CoA = N(6)-biotinyl-L-lysyl-[protein] + malonyl-CoA [RHEA:54728]

Pathway: malonyl-CoA biosynthesis (lipid metabolism) in Nitratidesulfovibrio vulgaris str. Hildenborough.
